Organism: Halanaerobium hydrogeniformans. Proteins placed by automatic annotation (unreviewed entries).

Sub-pathway: L-serine from 3-phospho-D-glycerate
Step 1 of 3: phosphoglycerate dehydrogenase (EC 1.1.1.95); 2-oxoglutarate reductase (EC 1.1.1.399). Genes: Halsa_1988 (E4RJI5)
  (2R)-3-phosphoglycerate + NAD(+) = 3-phosphooxypyruvate + NADH + H(+) [RHEA:12641]
  (R)-2-hydroxyglutarate + NAD(+) = 2-oxoglutarate + NADH + H(+) [RHEA:49612]

Pathway: L-serine biosynthesis (amino-acid biosynthesis) in Halanaerobium hydrogeniformans.
